Organism: Bradyrhizobium retamae. Proteins placed by automatic annotation (unreviewed entries).

Sub-pathway: S-methyl-5-thio-alpha-D-ribose 1-phosphate from S-methyl-5'-thioadenosine (phosphorylase route)
Step 1 of 1: S-methyl-5'-thioadenosine phosphorylase (EC 2.4.2.28). Genes: mtnP (CQ13_27170, A0A0R3MVI8)
  S-methyl-5'-thioadenosine + phosphate = 5-(methylsulfanyl)-alpha-D-ribose 1-phosphate + adenine [RHEA:11852]

Sub-pathway: L-methionine from S-methyl-5-thio-alpha-D-ribose 1-phosphate
Step 1 of 6: S-methyl-5-thioribose-1-phosphate isomerase (EC 5.3.1.23). Genes: mtnA (CQ13_27175, A0A0R3MV92)
  5-(methylsulfanyl)-alpha-D-ribose 1-phosphate = 5-(methylsulfanyl)-D-ribulose 1-phosphate [RHEA:19989]

Pathway: L-methionine biosynthesis via salvage pathway (amino-acid biosynthesis) in Bradyrhizobium retamae.
